# OBART01G34660 targets

Organism: Oryza barthii
Source: PlantRegMap
Method: promoter scan with the factor's binding motif, no further support

Genes with the motif in their promoter (267):
EFTS, EPlOBAG00000000170, EPlOBAG00000000763, EPlOBAG00000001069, EPlOBAG00000001382, EPlOBAG00000001923, EPlOBAG00000001957, EPlOBAG00000001959, EPlOBAG00000002234, EPlOBAG00000002616, EPlOBAG00000002797, OBART01G00050, OBART01G01480, OBART01G02170, OBART01G02440, OBART01G03890, OBART01G03930, OBART01G04560, OBART01G04950, OBART01G05290, OBART01G05740, OBART01G09560, OBART01G11210, OBART01G11510, OBART01G12710,
OBART01G13390, OBART01G13930, OBART01G15360, OBART01G17090, OBART01G18220, OBART01G20860, OBART01G20870, OBART01G22900, OBART01G23130, OBART01G24510, OBART01G25440, OBART01G26900, OBART01G29760, OBART01G31740, OBART01G34130, OBART01G34250, OBART01G39800, OBART01G41060, OBART01G44300, OBART01G44360, OBART01G44800, OBART01G45290, OBART01G45530, OBART02G01850, OBART02G02690,
OBART02G03370, OBART02G04730, OBART02G05560, OBART02G05670, OBART02G05730, OBART02G06310, OBART02G07070, OBART02G08030, OBART02G08080, OBART02G10990, OBART02G12340, OBART02G15730, OBART02G16070, OBART02G16710, OBART02G17300, OBART02G17310, OBART02G18760, OBART02G19700, OBART02G20570, OBART02G22090, OBART02G22280, OBART02G22380, OBART02G23320, OBART02G24740, OBART02G27320,
OBART02G28290, OBART02G29020, OBART02G29870, OBART02G31620, OBART02G35670, OBART02G37380, OBART03G00040, OBART03G01420, OBART03G05210, OBART03G07490, OBART03G07860, OBART03G12990, OBART03G15280, OBART03G16420, OBART03G18020, OBART03G18490, OBART03G19090, OBART03G19640, OBART03G20240, OBART03G20750, OBART03G22790, OBART03G26550, OBART03G26890, OBART03G30370, OBART03G31940,
OBART03G32120, OBART03G32250, OBART03G32450, OBART03G33390, OBART03G36280, OBART03G37480, OBART03G41860, OBART04G03070, OBART04G03390, OBART04G09200, OBART04G12280, OBART04G12440, OBART04G13430, OBART04G13440, OBART04G14190, OBART04G14420, OBART04G14550, OBART04G15160, OBART04G17310, OBART04G19580, OBART04G22720, OBART04G24130, OBART04G25650, OBART04G26920, OBART04G27150,
OBART04G27410, OBART05G00420, OBART05G01800, OBART05G02480, OBART05G03080, OBART05G03970, OBART05G05770, OBART05G06820, OBART05G06860, OBART05G07250, OBART05G08010, OBART05G08100, OBART05G08140, OBART05G11720, OBART05G13150, OBART05G13440, OBART05G14000, OBART05G15640, OBART05G17250, OBART05G18680, OBART05G23490, OBART05G23690, OBART05G25130, OBART05G26600, OBART06G02070,
OBART06G02850, OBART06G03390, OBART06G03460, OBART06G03480, OBART06G04800, OBART06G06970, OBART06G08560, OBART06G08840, OBART06G09500, OBART06G14800, OBART06G18180, OBART06G20860, OBART06G21740, OBART06G24540, OBART06G25580, OBART06G25830, OBART06G27760, OBART06G28320, OBART07G00330, OBART07G03490, OBART07G04280, OBART07G04290, OBART07G07420, OBART07G09210, OBART07G13720,
OBART07G14210, OBART07G16560, OBART07G17660, OBART07G17670, OBART07G21740, OBART07G21810, OBART07G21990, OBART07G22010, OBART07G22380, OBART07G22780, OBART07G24130, OBART07G25940, OBART07G26010, OBART08G01080, OBART08G04780, OBART08G05020, OBART08G05700, OBART08G06230, OBART08G09730, OBART08G09920, OBART08G10060, OBART08G11010, OBART08G11310, OBART08G11550, OBART08G12370,
OBART08G13100, OBART08G13280, OBART08G13470, OBART08G14050, OBART08G18380, OBART08G19980, OBART08G20720, OBART08G22150, OBART08G22640, OBART09G00270, OBART09G03830, OBART09G05430, OBART09G06250, OBART09G06560, OBART09G06910, OBART09G07270, OBART09G10100, OBART09G11350, OBART09G11890, OBART09G14680, OBART09G14830, OBART09G17890, OBART09G17900, OBART09G18310, OBART10G01000,
OBART10G01030, OBART10G02240, OBART10G03550, OBART10G04410, OBART10G04850, OBART10G07850, OBART10G11870, OBART10G14050, OBART10G15650, OBART10G16160, OBART10G16490, OBART10G18720, OBART10G19590, OBART10G19650, OBART11G03550, OBART11G03930, OBART11G05940, OBART11G06850, OBART11G08420, OBART11G09330, OBART11G09750, OBART11G11000, OBART11G11060, OBART11G13400, OBART11G13810,
OBART11G15080, OBART11G19410, OBART11G19530, OBART11G20660, OBART11G21060, OBART11G21580, OBART12G03280, OBART12G03430, OBART12G06410, OBART12G07270, OBART12G11570, OBART12G13940, OBART12G14050, OBART12G15400, OBART12G15930, OBART12G16320, OBART12G19950
